# Benzoate degradation - Antarctobacter heliothermus
KEGG pathway aht00362
Organism: Antarctobacter heliothermus (Prokaryotes > Bacteria > Alphaproteobacteria > Antarctobacter)
Genes are placed on KEGG's reference pathway by orthology. The organism may not use every step.
Class: Metabolism > Xenobiotics biodegradation and metabolism

Reactions
  2-Hydroxycyclohexane-1-carbonyl-CoA => 2-Oxocyclohexane-1-carbonyl-CoA. 2-Hydroxycyclohexane-1-carbonyl-CoA + NAD+ <=> 2-Oxocyclohexane-1-carbonyl-CoA + NADH + H+ (R05582, EC 1.1.1.-). Catalysed by 2-hydroxycyclohexanecarboxyl-CoA dehydrogenase: ANTHELSMS3_02322, ANTHELSMS3_04486.
  2-Oxo-2,3-dihydrofuran-5-acetate => 3-Oxoadipate. 2-Oxo-2,3-dihydrofuran-5-acetate + H2O <=> 3-Oxoadipate (R02991, EC 3.1.1.24). Catalysed by 3-oxoadipate enol-lactonase: ANTHELSMS3_00402, ANTHELSMS3_02323, dehH1 (ANTHELSMS3_04647), cpo (ANTHELSMS3_04648).
  Cyclohexane-1-carboxylate => trans-4-Hydroxycyclohexanecarboxylate. Cyclohexane-1-carboxylate + 2 Reduced ferredoxin + Oxygen + 2 H+ <=> trans-4-Hydroxycyclohexanecarboxylate + 2 Oxidized ferredoxin + H2O (R13327, EC 1.14.15.40). Catalysed by 3-phenylpropionate/trans-cinnamate dioxygenase ferredoxin reductase component: ANTHELSMS3_00151; ferredoxin, 2Fe-2S: fdxE (ANTHELSMS3_04234).
  Catechol => 2-Hydroxymuconate semialdehyde. Catechol + Oxygen <=> 2-Hydroxymuconate semialdehyde (R00816, EC 1.13.11.2). Catalysed by catechol 2,3-dioxygenase: catE (ANTHELSMS3_01984).
  2-Hydroxy-2,4-pentadienoate => 4-Hydroxy-2-oxopentanoate. 2-Hydroxy-2,4-pentadienoate + H2O <=> 4-Hydroxy-2-oxopentanoate (R02601, EC 4.2.1.80). Catalysed by 2-keto-4-pentenoate hydratase: mhpD (ANTHELSMS3_00378), ANTHELSMS3_01533.
  Benzene-1,2,4-triol => 3-Hydroxy-cis,cis-muconate. Benzene-1,2,4-triol + Oxygen <=> 3-Hydroxy-cis,cis-muconate (R04061, EC 1.13.11.37). Catalysed by hydroxyquinol 1,2-dioxygenase: chqB (ANTHELSMS3_00943).
  2-Maleylacetate => 3-Oxoadipate. 3-Oxoadipate + NAD+ <=> 2-Maleylacetate + NADH + H+ (R02988, EC 1.3.1.32). Catalysed by maleylacetate reductase: tfdF (ANTHELSMS3_01792).
  3-Oxoadipyl-CoA => Succinyl-CoA + Acetyl-CoA. Succinyl-CoA + Acetyl-CoA <=> CoA + 3-Oxoadipyl-CoA (R00829, EC 2.3.1.174). Catalysed by 3-oxoadipyl-CoA thiolase: pcaF (ANTHELSMS3_02428).
  2-Maleylacetate => 3-Oxoadipate. 3-Oxoadipate + NADP+ <=> 2-Maleylacetate + NADPH + H+ (R02989, EC 1.3.1.32). Catalysed by maleylacetate reductase: tfdF.
  3,4-Dihydroxybenzoate => 3-Carboxy-cis,cis-muconate. 3,4-Dihydroxybenzoate + Oxygen <=> 3-Carboxy-cis,cis-muconate (R01631, EC 1.13.11.3). Catalysed by protocatechuate 3,4-dioxygenase, alpha subunit: pcaG (ANTHELSMS3_00712); protocatechuate 3,4-dioxygenase, beta subunit: pcaH (ANTHELSMS3_00713).
  3-Carboxy-cis,cis-muconate => 2-Carboxy-2,5-dihydro-5-oxofuran-2-acetate. 2-Carboxy-2,5-dihydro-5-oxofuran-2-acetate <=> 3-Carboxy-cis,cis-muconate (R03307, EC 5.5.1.2). Catalysed by 3-carboxy-cis,cis-muconate cycloisomerase: ANTHELSMS3_00404.
  2-Carboxy-2,5-dihydro-5-oxofuran-2-acetate <=> 2-Oxo-2,3-dihydrofuran-5-acetate. 2-Carboxy-2,5-dihydro-5-oxofuran-2-acetate <=> 2-Oxo-2,3-dihydrofuran-5-acetate + CO2 (R03470, EC 4.1.1.44). Catalysed by 4-carboxymuconolactone decarboxylase: ANTHELSMS3_03645, ANTHELSMS3_00714, ANTHELSMS3_03098.
  Parapyruvate => Pyruvate. Parapyruvate <=> 2 Pyruvate (R00008, EC 4.1.3.17). Catalysed by 4-hydroxy-4-methyl-2-oxoglutarate aldolase: ANTHELSMS3_03531, ANTHELSMS3_04754, ANTHELSMS3_02337.
  4-Hydroxybenzoate <=> 3,4-Dihydroxybenzoate. 4-Hydroxybenzoate + Oxygen + NADPH + H+ <=> 3,4-Dihydroxybenzoate + NADP+ + H2O (R01298, EC 1.14.13.2). Catalysed by p-hydroxybenzoate 3-monooxygenase: pobA (ANTHELSMS3_00715).
  4-Hydroxybenzoate => 4-Hydroxybenzoyl-CoA. ATP + 4-Hydroxybenzoate + CoA <=> AMP + Diphosphate + 4-Hydroxybenzoyl-CoA (R01300, EC 6.2.1.27). Catalysed by 4-hydroxybenzoate-CoA ligase: prpE (ANTHELSMS3_04347).
  4-Hydroxybenzoyl-CoA => 4-Hydroxybenzoate. 4-Hydroxybenzoyl-CoA + H2O <=> 4-Hydroxybenzoate + CoA (R01301, EC 3.1.2.23). Catalysed by 4-hydroxybenzoyl-CoA thioesterase: ANTHELSMS3_04340.
  Benzoyl-CoA => 2,3-Epoxy-2,3-dihydrobenzoyl-CoA. Benzoyl-CoA + NADPH + H+ + Oxygen <=> 2,3-Epoxy-2,3-dihydrobenzoyl-CoA + NADP+ + H2O (R09555, EC 1.14.13.208). Catalysed by benzoyl-CoA 2,3-epoxidase subunit A: boxA (ANTHELSMS3_04341); benzoyl-CoA 2,3-epoxidase subunit B: boxB (ANTHELSMS3_04343).
  2,3-Epoxy-2,3-dihydrobenzoyl-CoA => 3,4-Didehydroadipyl-CoA semialdehyde. 2,3-Epoxy-2,3-dihydrobenzoyl-CoA + 2 H2O <=> 3,4-Didehydroadipyl-CoA semialdehyde + Formate (R09556, EC 4.1.2.44). Catalysed by benzoyl-CoA-dihydrodiol lyase: boxC (ANTHELSMS3_04344).
  3-Hydroxypimeloyl-CoA => 3-Oxopimeloyl-CoA. 3-Hydroxypimeloyl-CoA + NAD+ <=> 3-Oxopimeloyl-CoA + NADH + H+ (R05305, EC 1.1.1.35). Catalysed by 3-hydroxyacyl-CoA dehydrogenase / enoyl-CoA hydratase / 3-hydroxybutyryl-CoA epimerase: ANTHELSMS3_02639, ANTHELSMS3_02686; 3-hydroxyacyl-CoA dehydrogenase: ANTHELSMS3_00613.
  Glutaryl-CoA => Crotonoyl-CoA. Glutaryl-CoA + Electron-transferring flavoprotein <=> Crotonoyl-CoA + Reduced electron-transferring flavoprotein + CO2 (R02488, EC 1.3.8.6). Catalysed by glutaryl-CoA dehydrogenase: ANTHELSMS3_03409.
  Crotonoyl-CoA => (S)-3-Hydroxybutanoyl-CoA. (S)-3-Hydroxybutanoyl-CoA <=> Crotonoyl-CoA + H2O (R03026, EC 4.2.1.17). Catalysed by 3-hydroxyacyl-CoA dehydrogenase / enoyl-CoA hydratase / 3-hydroxybutyryl-CoA epimerase: ANTHELSMS3_02639, ANTHELSMS3_02686.
  (S)-3-Hydroxybutanoyl-CoA => Acetoacetyl-CoA. (S)-3-Hydroxybutanoyl-CoA + NADP+ <=> Acetoacetyl-CoA + NADPH + H+ (R01976, EC 1.1.1.157). Catalysed by 3-hydroxybutyryl-CoA dehydrogenase: mmgB (ANTHELSMS3_00701).
  Acetoacetyl-CoA => Acetyl-CoA. 2 Acetyl-CoA <=> CoA + Acetoacetyl-CoA (R00238, EC 2.3.1.9). Catalysed by acetyl-CoA C-acetyltransferase: bktB (ANTHELSMS3_01171), phbA (ANTHELSMS3_00454), ANTHELSMS3_02043, ANTHELSMS3_01788, ANTHELSMS3_02640, ANTHELSMS3_02690.
  Benzoate => Benzoyl-CoA. ATP + Benzoate + CoA <=> AMP + Diphosphate + Benzoyl-CoA (R01422, EC 6.2.1.25). Catalysed by 4-hydroxybenzoate-CoA ligase: prpE.
  3-Hydroxybenzoate => 2,5-Dihydroxybenzoate. 3-Hydroxybenzoate + Oxygen + NADH + H+ <=> 2,5-Dihydroxybenzoate + NAD+ + H2O (R02589, EC 1.14.13.24). Catalysed by 3-hydroxybenzoate 6-monooxygenase: ANTHELSMS3_04577, ANTHELSMS3_02406.
  2-Pyrone-4,6-dicarboxylate => (1E)-4-Oxobut-1-ene-1,2,4-tricarboxylate. 2-Pyrone-4,6-dicarboxylate + H2O <=> (1E)-4-Oxobut-1-ene-1,2,4-tricarboxylate (R04277, EC 3.1.1.57). Catalysed by 2-pyrone-4,6-dicarboxylate lactonase: ligI (ANTHELSMS3_03529).
  (1E)-4-Oxobut-1-ene-1,2,4-tricarboxylate => 4-Carboxy-4-hydroxy-2-oxoadipate. 4-Carboxy-4-hydroxy-2-oxoadipate <=> (1E)-4-Oxobut-1-ene-1,2,4-tricarboxylate + H2O (R04478, EC 4.2.1.83). Catalysed by 4-oxalomesaconate hydratase: galB (ANTHELSMS3_03532).
  4-Carboxy-4-hydroxy-2-oxoadipate <=> Oxaloacetate + Pyruvate (R00350, EC 4.1.3.17). Catalysed by 4-hydroxy-4-methyl-2-oxoglutarate aldolase: ANTHELSMS3_03531, ANTHELSMS3_04754, ANTHELSMS3_02337.
  (1E)-4-Oxobut-1-ene-1,2,4-tricarboxylate <=> (1E,3E)-4-Hydroxybuta-1,3-diene-1,2,4-tricarboxylate (R07839, EC 5.3.2.8). Catalysed by 4-oxalomesaconate tautomerase: ANTHELSMS3_03530, ANTHELSMS3_00927, ANTHELSMS3_03819.
  3-Sulfocatechol => 2-Hydroxymuconate. 3-Sulfocatechol + Oxygen + H2O <=> 2-Hydroxymuconate + Sulfite (R07795, EC 1.13.11.2). Catalysed by catechol 2,3-dioxygenase: catE.
